MapMan bin: Lipid metabolism > fatty acid synthesis > plastidial Type II fatty acid synthase (ptFAS) system > enoyl-ACP reductase
Species: Galdieria sulphuraria
Database: MapMan bin assignment (Mercator4 X4, Ensembl Plants 39)
Identifier: 5.1.5.5
Parent bin: Lipid metabolism > fatty acid synthesis > plastidial Type II fatty acid synthase (ptFAS) system

Genes assigned to this bin (1):
- Gasu_47760 (enoyl-)
